Organism: Citrus clementina
Source: MapMan bin assignment (PLAZA 5.0)

Genes assigned to this bin (2):
- LOC18049678 (GRF1-interacting factor 1)
- LOC18046695 (GRF1-interacting factor 3)

MapMan bin: RNA biosynthesis > transcriptional regulation > GRF-GIF transcription factor complex > cofactor component GIF
Identifier: 15.5.50.2
Parent bin: RNA biosynthesis > transcriptional regulation > GRF-GIF transcription factor complex
